NAD(+) biosynthesis in Salinicoccus kekensis

Class: Cofactor biosynthesis. Proteins placed by automatic annotation (unreviewed entries).

Sub-pathway: iminoaspartate from L-aspartate (dehydrogenase route)
Step 1 of 1: aspartate dehydrogenase (EC 1.4.1.21). Genes: nadX (SAMN05878391_1966, A0A285UT18)
  L-aspartate + NAD(+) + H2O = oxaloacetate + NH4(+) + NADH + H(+) [RHEA:11788]
  L-aspartate + NADP(+) + H2O = oxaloacetate + NH4(+) + NADPH + H(+) [RHEA:11784]

Sub-pathway: nicotinate D-ribonucleotide from nicotinate
Step 1 of 1: nicotinate phosphoribosyltransferase (EC 6.3.4.21). Genes: SAMN05878391_1182 (A0A285UGH9)
  5-phospho-alpha-D-ribose 1-diphosphate + nicotinate + ATP + H2O = nicotinate beta-D-ribonucleotide + ADP + phosphate + diphosphate [RHEA:36163]

Sub-pathway: deamido-NAD(+) from nicotinate D-ribonucleotide
Step 1 of 1: nicotinate-nucleotide adenylyltransferase (EC 2.7.7.18). Genes: nadD (SAMN05878391_0434, A0A285U9J2)
  nicotinate beta-D-ribonucleotide + ATP + H(+) = deamido-NAD(+) + diphosphate [RHEA:22860]

Sub-pathway: NAD(+) from deamido-NAD(+) (ammonia route)
Step 1 of 1: NAD(+) synthase (EC 6.3.1.5). Genes: nadE (SAMN05878391_1181, A0A285UGD4)
  deamido-NAD(+) + NH4(+) + ATP = AMP + diphosphate + NAD(+) + H(+) [RHEA:21188]

Sub-pathway: quinolinate from L-kynurenine
Step 2 of 3: kynureninase (EC 3.7.1.3). Genes: kynU (SAMN05878391_1655, A0A285UKG4)
  3-hydroxy-L-kynurenine + H2O = 3-hydroxyanthranilate + L-alanine + H(+) [RHEA:25143]
  L-kynurenine + H2O = anthranilate + L-alanine + H(+) [RHEA:16813]
